Organism: Ralstonia insidiosa. Proteins placed by automatic annotation (unreviewed entries).

Member: lipid IVA 3-deoxy-D-manno-octulosonic acid transferase (EC 2.4.99.12). Genes: A9Y76_03440 (A0A191ZU15)
  lipid IVA (E. coli) + CMP-3-deoxy-beta-D-manno-octulosonate = alpha-Kdo-(2->6)-lipid IVA (E. coli) + CMP + H(+) [RHEA:28066]

Pathway: LPS core biosynthesis (bacterial outer membrane biogenesis) in Ralstonia insidiosa.
